Bradyrhizobium arachidis CB756
==============================

Carbohydrate-active enzymes of this genome, by CAZy family (locus or protein name [GenBank protein]).
Taxonomy ID: 858423
Lineage: cellular organisms; Bacteria; Pseudomonadati; Pseudomonadota; Alphaproteobacteria; Hyphomicrobiales; Nitrobacteraceae; Bradyrhizobium
Glycoside Hydrolases (GH) in 57 proteins; GlycosylTransferases (GT) in 79 proteins; Carbohydrate Esterases (CE) in 11 proteins; Carbohydrate-Binding Modules (CBM) in 8 proteins

GH1 (2): BaraCB756_34115 [UFW47271.1]; BaraCB756_43225 [UFW48972.1]
GH3 (2): BaraCB756_42415 [UFW48823.1]; BaraCB756_25065 (NagZ) [UFW45594.1]
GH5 (1): BaraCB756_17455 [UFW52675.1]
GH10 (1): BaraCB756_39455 [UFW48276.1]
GH13 (7): BaraCB756_37410 (TreS) [UFW47888.1]; BaraCB756_37430 (TreY) [UFW47892.1]; BaraCB756_45910 [UFW49467.1]; BaraCB756_05175 [UFW50459.1]; BaraCB756_05405 [UFW50500.1]; BaraCB756_37405 [UFW47887.1]; BaraCB756_45905 [UFW49466.1]
GH15 (2): BaraCB756_35270 [UFW47490.1]; BaraCB756_37395 [UFW47885.1]
GH16 (3): BaraCB756_43230 [UFW48973.1]; BaraCB756_40645 [UFW48497.1]; BaraCB756_40590 [UFW48487.1]
GH17 (2): BaraCB756_24545 [UFW45494.1]; BaraCB756_26885 [UFW45937.1]
GH17+GT2 (1): BaraCB756_24555 [UFW45496.1]
GH23 (9): BaraCB756_27510 [UFW46058.1]; BaraCB756_27040 [UFW45967.1]; BaraCB756_25150 [UFW45611.1]; BaraCB756_26585 [UFW45880.1]; BaraCB756_30570 [UFW46609.1]; BaraCB756_33375 (fragment) [UFW47130.1]; BaraCB756_36805 [UFW47775.1]; BaraCB756_12100 [UFW51662.1]; BaraCB756_14150 [UFW52050.1]
GH28 (1): BaraCB756_10495 [UFW51371.1]
GH33 (1): BaraCB756_14050 [UFW52032.1]
GH51 (1): BaraCB756_10750 (fragment) [UFW51421.1]
GH77 (1): BaraCB756_37400 (MalQ) [UFW47886.1]
GH79 (1): BaraCB756_37735 [UFW47952.1]
GH88 (1): BaraCB756_09055 [UFW51157.1]
GH102 (1): BaraCB756_01065 [UFW49709.1]
GH103 (7): BaraCB756_40285 [UFW48433.1]; BaraCB756_24890 [UFW45560.1]; BaraCB756_36970 [UFW47806.1]; BaraCB756_22840 [UFW45178.1]; BaraCB756_06740 [UFW50732.1]; BaraCB756_12440 [UFW51728.1]; BaraCB756_19800 [UFW53122.1]
GH127 (1): BaraCB756_07970 [UFW50969.1]
GH176 (1): BaraCB756_14410 [UFW52098.1]
GHnc (5): BaraCB756_38010 [UFW48006.1]; BaraCB756_31250 [UFW46735.1]; BaraCB756_35315 [UFW47498.1]; BaraCB756_09450 [UFW51216.1]; BaraCB756_21620 [UFW53473.1]
GT1 (2): BaraCB756_17385 [UFW52661.1]; BaraCB756_12650 [UFW51769.1]
GT2 (15): BaraCB756_23305 [UFW45266.1]; BaraCB756_40595 [UFW48488.1]; BaraCB756_41900 [UFW48723.1]; BaraCB756_32675 [UFW47008.1]; BaraCB756_31290 [UFW46743.1]; BaraCB756_43560 (MdoH) (fragment) [UFW49033.1]; BaraCB756_45550 [UFW49403.1]; BaraCB756_42165 [UFW48773.1]; BaraCB756_33040 [UFW47076.1]; BaraCB756_27455 [UFW46047.1]; BaraCB756_11910 [UFW51627.1]; BaraCB756_10640 (NodC) [UFW51399.1]; BaraCB756_12505 [UFW51740.1]; BaraCB756_11900 [UFW51625.1]; BaraCB756_42160 [UFW54023.1]
GT4 (29): BaraCB756_36675 [UFW47749.1]; BaraCB756_40650 [UFW48498.1]; BaraCB756_40635 [UFW48496.1]; BaraCB756_33060 [UFW47080.1]; BaraCB756_05115 [UFW50448.1]; BaraCB756_33035 [UFW47075.1]; BaraCB756_40615 [UFW48492.1]; BaraCB756_05145 [UFW50454.1]; BaraCB756_32760 [UFW47022.1]; BaraCB756_29295 [UFW46388.1]; BaraCB756_26205 [UFW45810.1]; BaraCB756_40600 [UFW48489.1]; BaraCB756_43535 [UFW49028.1]; BaraCB756_33055 [UFW47079.1]; BaraCB756_43655 [UFW49049.1]; BaraCB756_27440 [UFW46044.1]; BaraCB756_33020 [UFW47072.1]; BaraCB756_32545 [UFW46987.1]; BaraCB756_27420 [UFW46040.1]; BaraCB756_18180 [UFW53825.1]; BaraCB756_17425 [UFW52669.1]; BaraCB756_18240 [UFW52827.1]; BaraCB756_14400 [UFW52096.1]; BaraCB756_18215 [UFW52822.1]; BaraCB756_18265 [UFW52832.1]; BaraCB756_11905 [UFW51626.1]; BaraCB756_22380 [UFW53615.1]; BaraCB756_11980 [UFW51640.1]; BaraCB756_22390 [UFW53617.1]
GT5 (3): BaraCB756_43650 (GlgA) [UFW49048.1]; BaraCB756_35655 (GlgA) [UFW47556.1]; BaraCB756_14530 (GlgA) [UFW52121.1]
GT9 (1): BaraCB756_32745 (WaaF) [UFW47020.1]
GT19 (1): BaraCB756_25505 (LpxB) [UFW45680.1]
GT20 (2): BaraCB756_02685 [UFW50013.1]; BaraCB756_10440 [UFW51361.1]
GT23 (1): BaraCB756_10670 [UFW51405.1]
GT25 (1): BaraCB756_31270 [UFW46739.1]
GT26 (2): BaraCB756_42180 [UFW48776.1]; BaraCB756_11915 [UFW51628.1]
GT28 (1): BaraCB756_36495 (MurG) [UFW47716.1]
GT30 (1): BaraCB756_41830 [UFW48710.1]
GT32 (2): BaraCB756_01845 [UFW49854.1]; BaraCB756_31225 [UFW46730.1]
GT35 (1): BaraCB756_44395 [UFW49187.1]
GT39 (1): BaraCB756_12240 [UFW51689.1]
GT41 (2): BaraCB756_26595 (fragment) [UFW45882.1]; BaraCB756_26600 (fragment) [UFW53895.1]
GT51 (5): BaraCB756_23290 (PbpC) [UFW45263.1]; BaraCB756_45860 [UFW49459.1]; BaraCB756_45665 (MtgA) [UFW49425.1]; BaraCB756_16220 [UFW52441.1]; BaraCB756_22345 [UFW53609.1]
GT75 (1): BaraCB756_33105 [UFW47088.1]
GT112 (1): BaraCB756_26990 [UFW45957.1]
GT119 (1): BaraCB756_36500 (FtsW) [UFW47717.1]
GT121 (3): BaraCB756_22375 [UFW53614.1]; BaraCB756_11955 [UFW51636.1]; BaraCB756_32730 [UFW47017.1]
GTnc (2): BaraCB756_12865 [UFW51810.1]; BaraCB756_16030 [UFW52404.1]
CE4 (8): BaraCB756_34035 (PuuE) [UFW47256.1]; BaraCB756_01490 [UFW49788.1]; BaraCB756_27220 [UFW46001.1]; BaraCB756_28775 [UFW46299.1]; BaraCB756_10635 (NodB) [UFW51398.1]; BaraCB756_27215 [UFW53897.1]; BaraCB756_11355 [UFW51524.1]; BaraCB756_21450 [UFW53442.1]
CE8 (1): BaraCB756_10500 [UFW51372.1]
CE9 (1): BaraCB756_39210 (NagA) [UFW48229.1]
CE11 (1): BaraCB756_36460 (LpxC) [UFW47709.1]
CBM48+GH13 (6): BaraCB756_43665 (GlgX) [UFW49051.1]; BaraCB756_37415 (GlgB) [UFW47889.1]; BaraCB756_37425 (TreZ) [UFW47891.1]; BaraCB756_43610 (TreZ) [UFW49041.1]; BaraCB756_37420 (GlgX) [UFW47890.1]; BaraCB756_15445 (GlgX) [UFW52292.1]
CBM50 (1): BaraCB756_02530 [UFW49982.1]
CBM50+CBM50 (1): BaraCB756_25010 [UFW45583.1]